Regulon: DEL2 targets
Species: Arabidopsis thaliana
Database: PlantRegMap
Transcription factor gene: AT5G14960
Family: E2F/DP
Product: DP-E2F-like 2
Method: promoter motif matches that lie in conserved elements or pass the FunTFBS conservation filter

Targets with a functional binding site (FunTFBS) (85):
MSI3, AT3G29300, RLK902, LYM3, MCM3, AT2G39865, UBP21, AT4G14805, HSF1, SNI1, AT3G17340, AT5G57460, AT5G02815, HDA05, AT1G20750, TK1a, RAD54, SCO2, NS2, AT1G62760, ZF14, AT1G26220, MCM9, AT5G55600, TSK,
AT3G23740, AT1G27880, CLF, AT1G20230, MSH6, CTF18, ICU2, AT1G16520, HDA18, AT3G06340, AT5G40460, AT1G80720, AT5G61865, AT5G47950, XRCC3, AT2G41190, AT1G29630, AT5G14560, AT1G20720, SGA2, NRPC2, MSI2, BGLU13, AT5G18710, MCM2,
AT1G20060, AT3G48540, AtSPO22, AT5G18700, DRS1, AT4G23860, AT1G20760, ORC1A, TIP3;1, MCM6, AT1G26330, ETG1, HPY2, POLA2, AT1G20065, AT3G18535, AT3G02820, AT3G15160, AT4G10050, AT5G43530, AT3G05905, AT1G77620, RHL2, GH9B6, AT2G10550,
AT5G55830, AT1G20225, AT1G72620, KOM, AT4G27510, AT2G23370, AT3G57440, RPA32B, AT4G17760, AT3G19620

Targets with a motif in a conserved element (243):
ABF3, ACL5, ACS10, ACX2, AGL20, AGL79, AHP2, At17.1, AT1G04200, AT1G04840, AT1G09870, AT1G10652, AT1G12423, AT1G13670, AT1G14260, AT1G15830, AT1G18415, AT1G18440, AT1G18560, AT1G19650, AT1G21790, AT1G24300, AT1G28240, AT1G31835, AT1G31840,
AT1G34630, AT1G34770, AT1G48160, AT1G48540, AT1G52530, AT1G54520, AT1G55535, AT1G59850, AT1G61590, AT1G65780, AT1G67180, AT1G68820, AT1G69160, AT1G75980, AT1G76190, AT1G77420, AT2G01913, AT2G02960, AT2G07705, AT2G07724, AT2G07758, AT2G07777, AT2G10440, AT2G14910, AT2G18876,
AT2G20110, AT2G20250, AT2G21220, AT2G24970, AT2G28920, AT2G32500, AT2G39040, AT2G39860, AT2G41231, AT2G42130, AT2G45860, AT2G45870, AT3G01360, AT3G05610, AT3G05700, AT3G05830, AT3G09040, AT3G09050, AT3G09080, AT3G09085, AT3G12290, AT3G17740, AT3G25795, AT3G27025, AT3G27640,
AT3G49410, AT3G52630, AT3G53250, AT3G56580, AT3G56810, AT3G61800, AT3G61810, AT4G02465, AT4G02720, AT4G05430, AT4G10740, AT4G12640, AT4G14920, AT4G17560, AT4G19450, AT4G22850, AT4G26055, AT4G26965, AT4G27790, AT4G28000, AT4G29310, AT4G30250, AT4G31010, AT4G31805, AT59,
AT5G01760, AT5G02220, AT5G02430, AT5G02520, AT5G04080, AT5G07400, AT5G09910, AT5G10110, AT5G10120, AT5G10890, AT5G10900, AT5G15480, AT5G18950, AT5G19970, AT5G24760, AT5G25580, AT5G25930, AT5G26790, AT5G27870, AT5G39390, AT5G40140, AT5G43175, AT5G43420, AT5G48060, AT5G49110,
AT5G49530, AT5G49960, AT5G51920, AT5G52220, AT5G52950, AT5G52960, AT5G53920, AT5G56745, AT5G61550, AT5G61560, AT5G63550, AT5G64541, AT5G65120, AT5G66960, ATCG00850, ATCG01290, ATIM, ATMG00060, ATMG00150, ATMG00250, ATMG01090, BGAL10, BGAL16, CASP1, CDT1A,
CFM2, CML41, CNGC18, CPK1, CXIP4, DML1, DPA, DPBF2, EDA21, EIF4B2, EMB2107, EMB2261, EMB2773, EMB3141, EMS1, FAS1, FAS2, FQR1, FRS12, G3Pp4, GolS7, GSL04, HAG2, HVA22K, IMPA-7,
INP1, IRE, IRX1, LBD23, LBD4, LIL3:1, LOG2, LON2, MAP65-5, MCM5, MEF18, MIM, MIR159c, MIR399a, MSH1, MSH2, MSI1, MYB1, NRAMP5, ORC1B, ORC3, orf107b, PAP20, PELPK1, PERK14,
PFK5, PGR3, PHT3;3, PKP-BETA1, PMS1, POLD2, PP2AA3, PP2CG1, PSAE-2, PSB28, PSBW, PTAC2, PTAC3, PTEN1, PUP16, PYRB, RAD50, RBR1, RFC2, RID3, RMI1, ROPGEF13, RPA1A, RPA2, rpl23,
RS41, SDG4, SMO1-1, SUN2, SUVH4, SYP43, TBL4, TIF3H1, TPR3, TSBtype2, TSL, TSM1, TSO2, TTL, TUB8, UNG, YUC5, ZTL
